Organism: Capsella grandiflora
Source: PlantRegMap
Method: promoter motif matches that lie in conserved elements or pass the FunTFBS conservation filter

Targets with a functional binding site (FunTFBS) (45):
Cagra.0133s0124, Cagra.0248s0132, Cagra.0248s0133, Cagra.0430s0035, Cagra.0534s0028, Cagra.0534s0029, Cagra.0578s0004, Cagra.0664s0066, Cagra.0686s0001, Cagra.0799s0079, Cagra.10726s0006, Cagra.1085s0021, Cagra.1225s0044, Cagra.1225s0045, Cagra.1226s0019, Cagra.1226s0097, Cagra.1262s0007, Cagra.1262s0008, Cagra.1360s0006, Cagra.13923s0006, Cagra.1597s0010, Cagra.1629s0067, Cagra.1671s0357, Cagra.1671s0409, Cagra.1707s0009,
Cagra.19171s0001, Cagra.2314s0006, Cagra.2331s0001, Cagra.2350s0082, Cagra.2515s0035, Cagra.2882s0004, Cagra.3262s0016, Cagra.3489s0002, Cagra.3501s0080, Cagra.3501s0081, Cagra.3782s0014, Cagra.3782s0015, Cagra.4205s0019, Cagra.4669s0005, Cagra.4894s0024, Cagra.5641s0021, Cagra.5647s0008, Cagra.6400s0002, Cagra.7035s0002, Cagra.7662s0001

Targets with a motif in a conserved element (123):
Cagra.0001s0026, Cagra.0026s0008, Cagra.0096s0007, Cagra.0096s0022, Cagra.0133s0054, Cagra.0147s0050, Cagra.0157s0014, Cagra.0179s0038, Cagra.0268s0013, Cagra.0380s0030, Cagra.0380s0042, Cagra.0380s0043, Cagra.0427s0008, Cagra.0430s0026, Cagra.0430s0027, Cagra.0444s0005, Cagra.0483s0043, Cagra.0483s0067, Cagra.0487s0010, Cagra.0551s0020, Cagra.0562s0039, Cagra.0568s0103, Cagra.0570s0021, Cagra.0578s0063, Cagra.0612s0017,
Cagra.0612s0018, Cagra.0612s0107, Cagra.0664s0037, Cagra.0686s0007, Cagra.0686s0017, Cagra.0701s0017, Cagra.0753s0010, Cagra.0753s0028, Cagra.0769s0019, Cagra.0769s0020, Cagra.0812s0011, Cagra.0844s0031, Cagra.0876s0034, Cagra.0891s0007, Cagra.0897s0062, Cagra.0926s0095, Cagra.0959s0001, Cagra.0959s0007, Cagra.0959s0008, Cagra.0993s0059, Cagra.0993s0060, Cagra.10221s0012, Cagra.1043s0019, Cagra.1097s0009, Cagra.1131s0020,
Cagra.12686s0002, Cagra.12686s0003, Cagra.12978s0001, Cagra.14571s0004, Cagra.15036s0031, Cagra.1508s0065, Cagra.1508s0157, Cagra.1582s0011, Cagra.1618s0014, Cagra.1671s0076, Cagra.1671s0086, Cagra.1671s0369, Cagra.1671s0389, Cagra.1681s0061, Cagra.1725s0029, Cagra.1725s0030, Cagra.1796s0005, Cagra.1822s0005, Cagra.18315s0009, Cagra.1905s0011, Cagra.1912s0005, Cagra.1961s0094, Cagra.2007s0013, Cagra.2098s0028, Cagra.2240s0053,
Cagra.2306s0002, Cagra.2369s0003, Cagra.2387s0002, Cagra.2481s0020, Cagra.2516s0016, Cagra.2519s0031, Cagra.2552s0003, Cagra.2654s0002, Cagra.2692s0018, Cagra.2848s0021, Cagra.3356s0091, Cagra.3514s0005, Cagra.3517s0050, Cagra.3528s0005, Cagra.3696s0008, Cagra.3696s0009, Cagra.3976s0005, Cagra.4031s0056, Cagra.4118s0004, Cagra.4118s0005, Cagra.4137s0031, Cagra.4239s0011, Cagra.4318s0003, Cagra.4354s0008, Cagra.4395s0106,
Cagra.4396s0066, Cagra.4415s0003, Cagra.4686s0009, Cagra.5018s0003, Cagra.5249s0003, Cagra.5249s0004, Cagra.5650s0006, Cagra.5954s0016, Cagra.6034s0001, Cagra.6034s0002, Cagra.6160s0005, Cagra.6160s0007, Cagra.6263s0004, Cagra.6624s0037, Cagra.6652s0004, Cagra.6943s0002, Cagra.7053s0014, Cagra.7053s0020, Cagra.7526s0020, Cagra.7623s0006, Cagra.8967s0002, Cagra.8986s0007, Cagra.9217s0012

Regulon: Cagra.6369s0005 targets
